One subsystem of AGORA2 Corynebacterium pseudogenitalium ATCC 33035, a genome-scale metabolic model of Corynebacterium pseudogenitalium ATCC 33035, version 2.01: 10 reactions and 9 genes.

1. NAD Kinase, EC 2.7.1.23
   ATP + NAD+ -> ADP + H+ + NADP+  (cytosol)
   Genes: HMPREF0305_RS07350

2. NAD kinase (dTTP), EC 2.7.1.23
   dTTP + NAD+ -> dTDP + H+ + NADP+  (cytosol)
   Genes: HMPREF0305_RS07350

3. Purine-Nucleoside Phosphorylase, EC 2.4.2.-, 2.4.2.1
   phosphate + N-Ribosylnicotinamide <-> H+ + Nicotinamide + alpha-D-Ribose 1-phosphate  (cytosol)
   Genes: HMPREF0305_RS01760

4. nicotinamidase, EC 3.5.1.19
   H2O + Nicotinamide -> Nicotinate + Ammonium  (cytosol)
   Genes: HMPREF0305_RS06805

5. NAPRTase, EC 2.4.2.11
   H+ + Nicotinate + 5-Phospho-alpha-D-ribose 1-diphosphate -> Nicotinate D-ribonucleotide + Diphosphate  (cytosol)
   Genes: HMPREF0305_RS05375

6. Nicotinate-Nucleotide Adenylyltransferase, EC 2.7.7.1, 2.7.7.18
   ATP + H+ + Nicotinate D-ribonucleotide -> Deamino-NAD+ + Diphosphate  (cytosol)
   Genes: HMPREF0305_RS05870

7. NAD synthase (nh3), EC 6.3.1.5, 6.3.5.1
   ATP + Deamino-NAD+ + Ammonium -> AMP + H+ + NAD+ + Diphosphate  (cytosol)
   Genes: HMPREF0305_RS05310

8. Nicotinate-nucleotide dimethylbenzimidazole phosphoribosyltransferase, EC 2.4.2.21
   5,6-Dimethylbenzimidazole + Nicotinate D-ribonucleotide -> N1-(5-Phospho-alpha-D-ribosyl)-5,6-dimethylbenzimidazole + H+ + Nicotinate  (cytosol)
   Genes: HMPREF0305_RS06820

9. nucleotide phosphatase, EC 2.4.2.1
   H+ + Nicotinate + alpha-D-Ribose 1-phosphate <-> Nicotinate D-ribonucleoside + phosphate  (cytosol)
   Genes: HMPREF0305_RS01760

10. Nicotinate D-Ribonucleotide Phosphohydrolase, EC 3.1.3.-, 3.1.3.5
   H2O + Nicotinate D-ribonucleotide -> Nicotinate D-ribonucleoside + phosphate  (cytosol)
   Genes: HMPREF0305_RS08270 or HMPREF0305_RS10740

Subsystem: NAD metabolism